GGT5: predicted functional interactions
Reactome functional interaction network. Organism: Homo sapiens.

- GGT5 has a predicted functional interaction (classifier score) with GGT1 (0.96), GGT6 (0.94), GGT7 (0.94), GGTLC1 (0.96).